A KEGG organism pathway
Organism: Muribaculum intestinale (Prokaryotes > Bacteria > Bacteroidota > Muribaculum)
Derived from the reference map by orthology, which does not show that the pathway is active here.

## Reaction sequence 1
Step 1: L-Aspartate => Iminoaspartate. L-Aspartate + Oxygen <=> Iminoaspartate + Hydrogen peroxide (R00481, EC 1.4.3.16). Catalysed by L-aspartate oxidase: A4V02_11975.
Step 2: Iminoaspartate => Quinolinate. Quinolinate + 2 H2O + Orthophosphate <=> Iminoaspartate + Glycerone phosphate (R04292, EC 2.5.1.72). Catalysed by quinolinate synthase: A4V02_12020.
Step 3: Quinolinate => Nicotinate D-ribonucleotide. Nicotinate D-ribonucleotide + Diphosphate + CO2 <=> Quinolinate + 5-Phospho-alpha-D-ribose 1-diphosphate (R03348, EC 2.4.2.19). Catalysed by nicotinate-nucleotide pyrophosphorylase (carboxylating): A4V02_07035.
Step 4: Nicotinate D-ribonucleotide <=> Deamino-NAD+. ATP + Nicotinate D-ribonucleotide <=> Diphosphate + Deamino-NAD+ (R03005, EC 2.7.7.18). Catalysed by nicotinate-nucleotide adenylyltransferase: A4V02_07490.
Step 5: Deamino-NAD+ => NAD+. ATP + Deamino-NAD+ + L-Glutamine + H2O <=> AMP + Diphosphate + NAD+ + L-Glutamate (R00257, EC 6.3.5.1). Catalysed by NAD+ synthase (glutamine-hydrolysing): A4V02_09905.

## Further reactions
  Nicotinate D-ribonucleotide <=> Nicotinate. Nicotinate D-ribonucleotide + Diphosphate + ADP + Orthophosphate <=> Nicotinate + 5-Phospho-alpha-D-ribose 1-diphosphate + ATP + H2O + H+ (R01724, EC 6.3.4.21). Catalysed by nicotinate phosphoribosyltransferase: A4V02_01340.
  Nicotinate D-ribonucleotide => Nicotinate D-ribonucleoside. Nicotinate D-ribonucleotide + H2O <=> Nicotinate D-ribonucleoside + Orthophosphate (R03346, EC 3.1.3.5). Catalysed by 5'/3'-nucleotidase: A4V02_04845; 5'-nucleotidase / UDP-sugar diphosphatase: A4V02_01410.
  Nicotinate D-ribonucleoside <=> Nicotinate. Nicotinate D-ribonucleoside + Orthophosphate <=> Nicotinate + alpha-D-Ribose 1-phosphate + H+ (R02295, EC 2.4.2.1). Catalysed by purine-nucleoside phosphorylase: A4V02_09270.
  Deamino-NAD+ => Nicotinate D-ribonucleotide. Deamino-NAD+ + H2O <=> AMP + Nicotinate D-ribonucleotide (R03004, EC 3.6.1.22). Catalysed by NAD+ diphosphatase: A4V02_08860.
  Nicotinamide => Nicotinate. Nicotinamide + H2O <=> Nicotinate + Ammonia (R01268, EC 3.5.1.19). Catalysed by nicotinamidase/pyrazinamidase: A4V02_04700.
  NAD+ => Nicotinamide D-ribonucleotide. NAD+ + H2O <=> AMP + Nicotinamide D-ribonucleotide (R00103, EC 3.6.1.22). Catalysed by NAD+ diphosphatase: A4V02_08860.
  Nicotinamide D-ribonucleotide <=> NAD+. ATP + Nicotinamide D-ribonucleotide <=> Diphosphate + NAD+ (R00137, EC 2.7.7.18). Catalysed by nicotinate-nucleotide adenylyltransferase: A4V02_07490.
  NAD+ => NADP+. ATP + NAD+ <=> ADP + NADP+ (R00104, EC 2.7.1.23). Catalysed by NAD+ kinase: A4V02_02215.
  NAD+ => Nicotinamide. NAD+ + Histone N6-acetyl-L-lysine + H2O <=> Nicotinamide + Histone-L-lysine + O-Acetyl-ADP-ribose + H+ (R10633, EC 2.3.1.286). Catalysed by NAD-dependent protein deacetylase/lipoamidase: A4V02_11185.
  NAD+ => Nicotinamide. NAD+ + Protein N6-acetyl-L-lysine + H2O <=> Nicotinamide + Protein lysine + O-Acetyl-ADP-ribose + H+ (R10634, EC 2.3.1.286). Catalysed by NAD-dependent protein deacetylase/lipoamidase: A4V02_11185.
  Nicotinamide D-ribonucleotide => Nicotinate D-ribonucleotide. Nicotinamide D-ribonucleotide + H2O <=> Nicotinate D-ribonucleotide + Ammonia (R02322, EC 3.5.1.42). Catalysed by nicotinamide-nucleotide amidase: A4V02_07665.
  Nicotinamide D-ribonucleotide => Nicotinamide-beta-riboside. Nicotinamide D-ribonucleotide + H2O <=> Nicotinamide-beta-riboside + Orthophosphate (R02323, EC 3.1.3.5). Catalysed by 5'/3'-nucleotidase: A4V02_04845; 5'-nucleotidase / UDP-sugar diphosphatase: A4V02_01410.
  Nicotinamide-beta-riboside <=> Nicotinamide. Nicotinamide-beta-riboside + Orthophosphate <=> Nicotinamide + alpha-D-Ribose 1-phosphate (R02294, EC 2.4.2.1). Catalysed by purine-nucleoside phosphorylase: A4V02_09270.

The pathway described above: Nicotinate and nicotinamide metabolism - Muribaculum intestinale
KEGG pathway pary00760
Class: Metabolism > Metabolism of cofactors and vitamins

## Modules complete in this genome
  NAD biosynthesis, aspartate => quinolinate => NAD (M00115)
